Pectin degradation in Arenicella xantha

Class: Glycan metabolism. Proteins placed by automatic annotation (unreviewed entries).

Sub-pathway: 2-dehydro-3-deoxy-D-gluconate from pectin
Step 4 of 5: 5-dehydro-4-deoxy-D-glucuronate isomerase (EC 5.3.1.17). Genes: kduI (DFR28_101392, A0A395JNF1)
  5-dehydro-4-deoxy-D-glucuronate = 3-deoxy-D-glycero-2,5-hexodiulosonate [RHEA:23896]
